L-methionine biosynthesis via de novo pathway in Ectothiorhodospira mobilis

Class: Amino-acid biosynthesis. Proteins placed by automatic annotation (unreviewed entries).

Sub-pathway: L-homoserine from L-aspartate
Step 1 of 3: aspartate kinase (EC 2.7.2.4). Genes: SAMN05421721_102159 (A0A1I4PQS4)
  L-aspartate + ATP = 4-phospho-L-aspartate + ADP [RHEA:23776]
Step 2 of 3: aspartate-semialdehyde dehydrogenase (EC 1.2.1.11). Genes: asd (SAMN05421721_12016, A0A1I4SQR9)
  L-aspartate 4-semialdehyde + phosphate + NADP(+) = 4-phospho-L-aspartate + NADPH + H(+) [RHEA:24284]
Step 3 of 3: homoserine dehydrogenase (EC 1.1.1.3). Genes: SAMN05421721_102225 (A0A1I4PT59)
  L-homoserine + NAD(+) = L-aspartate 4-semialdehyde + NADH + H(+) [RHEA:15757]

Sub-pathway: O-succinyl-L-homoserine from L-homoserine
Step 1 of 1: homoserine O-succinyltransferase (EC 2.3.1.46). Genes: metAS (SAMN05421721_11435, A0A1I4S9Q0)
  L-homoserine + succinyl-CoA = O-succinyl-L-homoserine + CoA [RHEA:22008]

Sub-pathway: L-homocysteine from O-succinyl-L-homoserine
Step 1 of 1. Genes: metZ (SAMN05421721_10597, A0A1I4QSJ3)
  O-succinyl-L-homoserine + hydrogen sulfide = L-homocysteine + succinate [RHEA:27826]

Sub-pathway: L-methionine from L-homocysteine (MetH route)
Step 1 of 1: methionine synthase (EC 2.1.1.13). Genes: SAMN05421721_101108 (A0A1I4PAK5)
  (6S)-5-methyl-5,6,7,8-tetrahydrofolate + L-homocysteine = (6S)-5,6,7,8-tetrahydrofolate + L-methionine [RHEA:11172]
